AGORA2 Prevotella multiformis DSM 16608: Tryptophan metabolism
Organism: Prevotella multiformis DSM 16608
3 reactions and 2 genes.
Reactions are grouped by the subsystem they have in other AGORA2 strains.

1. anthranilate synthase (ANS), EC 4.1.3.27
   chorismate + L-glutamine → anthranilate + L-glutamate + H+ + Pyruvate  (cytoplasm)
   Genes: HMPREF9141_RS09660 and unknown gene

2. anthranilate synthase 2 (ANS2), EC 4.1.3.27
   chorismate + Ammonium → anthranilate + H2O + H+ + Pyruvate  (cytoplasm)
   Genes: HMPREF9141_RS09660 and unknown gene

3. phosphoribosylanthranilate isomerase (PRAI), EC 5.3.1.24
   N-(5-Phospho-D-ribosyl)anthranilate ⇌ 1-(2-Carboxyphenylamino)-1-deoxy-D-ribulose 5-phosphate  (cytoplasm)
   Genes: HMPREF9141_RS09655

Genes: HMPREF9141_RS09660, HMPREF9141_RS09655